Pathway: Carbapenem biosynthesis - Sphingobium fuliginis KK22
KEGG pathway sbar00332
Organism: Sphingobium fuliginis KK22 (Prokaryotes > Bacteria > Alphaproteobacteria > Sphingobium)
Genes are placed on KEGG's reference pathway by orthology. The organism may not use every step.
Class: Metabolism > Biosynthesis of other secondary metabolites

Carbapenems are broad-spectrum beta-lactam antibiotics, which are often considered as the antibiotics of last resort. A naturally occurring carbapenem, thienamycin, was first discovered in Streptomyces cattleya. This diagram shows how a simple carbapenem, carbapenem-3-carboxylate, is synthesized from malonyl-CoA and pyrroline-5-carboxylate. For structurally complex carbapenems, such as thienamycin, olivanic acid, epi-thienamycin and carbapenems of the OA-6129 group, uncertainty remains about the mechanism and timing for the inversion of the C-5 carbapenam bridgehead, the desaturation of the C-2/C-3 bond and the attachment of the C-2 and C-6 side chains.

Reactions:
* L-Glutamate => L-Glutamyl 5-phosphate. ATP + L-Glutamate <=> ADP + L-Glutamyl 5-phosphate (R00239, EC 2.7.2.11). Catalysed by glutamate 5-kinase: H5V43_00445.
* L-Glutamyl 5-phosphate => L-Glutamate 5-semialdehyde. L-Glutamate 5-semialdehyde + Orthophosphate + NADP+ <=> L-Glutamyl 5-phosphate + NADPH + H+ (R03313, EC 1.2.1.41). Catalysed by glutamate-5-semialdehyde dehydrogenase: H5V43_14760.
